D-ribose degradation in Streptomyces subrutilus

Class: Carbohydrate metabolism. Proteins placed by automatic annotation (unreviewed entries).

Sub-pathway: D-ribose 5-phosphate from beta-D-ribopyranose
Step 2 of 2: ribokinase (EC 2.7.1.15). Genes: rbsK (BGK67_09610, A0A1E5PQB9), rbsK (CP968_24535, A0A5P2URX2), rbsK (CP968_33470, A0A5P2UW96)
  D-ribose + ATP = D-ribose 5-phosphate + ADP + H(+) [RHEA:13697]
